Organism: Anditalea andensis. Proteins placed by automatic annotation (unreviewed entries).

Member: D-alanine--D-alanine ligase (EC 6.3.2.4). Genes: ddl (EL17_12895, A0A074KYF3)
  2 D-alanine + ATP = D-alanyl-D-alanine + ADP + phosphate + H(+) [RHEA:11224]
Member: UDP-N-acetylmuramate dehydrogenase (EC 1.3.1.98). Genes: murB (EL17_10085, A0A074LJ49)
  UDP-N-acetyl-alpha-D-muramate + NADP(+) = UDP-N-acetyl-3-O-(1-carboxyvinyl)-alpha-D-glucosamine + NADPH + H(+) [RHEA:12248]
Member: UDP-N-acetylmuramoyl-L-alanine--D-glutamate ligase (EC 6.3.2.9). Genes: murD (EL17_05355, A0A074L1U9)
  UDP-N-acetyl-alpha-D-muramoyl-L-alanine + D-glutamate + ATP = UDP-N-acetyl-alpha-D-muramoyl-L-alanyl-D-glutamate + ADP + phosphate + H(+) [RHEA:16429]
Member: UDP-N-acetylglucosamine 1-carboxyvinyltransferase (EC 2.5.1.7). Genes: murA (EL17_05240, A0A074L5I4)
  phosphoenolpyruvate + UDP-N-acetyl-alpha-D-glucosamine = UDP-N-acetyl-3-O-(1-carboxyvinyl)-alpha-D-glucosamine + phosphate [RHEA:18681]
Member: UDP-N-acetylmuramate--L-alanine ligase (EC 6.3.2.8). Genes: murC (EL17_05340, A0A074KYR4)
  UDP-N-acetyl-alpha-D-muramate + L-alanine + ATP = UDP-N-acetyl-alpha-D-muramoyl-L-alanine + ADP + phosphate + H(+) [RHEA:23372]
Member: UDP-N-acetylmuramoyl-L-alanyl-D-glutamate--2,6-diaminopimelate ligase (EC 6.3.2.13). Genes: murE (EL17_05365, A0A074KYS8)
  UDP-N-acetyl-alpha-D-muramoyl-L-alanyl-D-glutamate + meso-2,6-diaminopimelate + ATP = UDP-N-acetyl-alpha-D-muramoyl-L-alanyl-gamma-D-glutamyl-meso-2,6-diaminopimelate + ADP + phosphate + H(+) [RHEA:23676]
Member: peptidoglycan glycosyltransferase (EC 2.4.99.28). Genes: mtgA (EL17_19115, A0A074KWP9)
  [GlcNAc-(1->4)-Mur2Ac(oyl-L-Ala-gamma-D-Glu-L-Lys-D-Ala-D-Ala)](n)-di-trans,octa-cis-undecaprenyl diphosphate + beta-D-GlcNAc-(1->4)-Mur2Ac(oyl-L-Ala-gamma-D-Glu-L-Lys-D-Ala-D-Ala)-di-trans,octa-cis-undecaprenyl diphosphate = [GlcNAc-(1->4)-Mur2Ac(oyl-L-Ala-gamma-D-Glu-L-Lys-D-Ala-D-Ala)](n+1)-di-trans,octa-cis-undecaprenyl diphosphate + di-trans,octa-cis-undecaprenyl diphosphate + H(+) [RHEA:23708]
Member: UDP-N-acetylmuramoyl-tripeptide--D-alanyl-D-alanine ligase (EC 6.3.2.10). Genes: murF (EL17_14345, A0A074KYV2)
  D-alanyl-D-alanine + UDP-N-acetyl-alpha-D-muramoyl-L-alanyl-gamma-D-glutamyl-meso-2,6-diaminopimelate + ATP = UDP-N-acetyl-alpha-D-muramoyl-L-alanyl-gamma-D-glutamyl-meso-2,6-diaminopimeloyl-D-alanyl-D-alanine + ADP + phosphate + H(+) [RHEA:28374]
Member: phospho-N-acetylmuramoyl-pentapeptide-transferase (EC 2.7.8.13). Genes: mraY (EL17_05360, A0A074L3V3)
  UDP-N-acetyl-alpha-D-muramoyl-L-alanyl-gamma-D-glutamyl-meso-2,6-diaminopimeloyl-D-alanyl-D-alanine + di-trans,octa-cis-undecaprenyl phosphate = di-trans,octa-cis-undecaprenyl diphospho-N-acetyl-alpha-D-muramoyl-L-alanyl-D-glutamyl-meso-2,6-diaminopimeloyl-D-alanyl-D-alanine + UMP [RHEA:28386]
Member: undecaprenyldiphospho-muramoylpentapeptide beta-N-acetylglucosaminyltransferase (EC 2.4.1.227). Genes: murG (EL17_05345, A0A074LML1)
  di-trans,octa-cis-undecaprenyl diphospho-N-acetyl-alpha-D-muramoyl-L-alanyl-D-glutamyl-meso-2,6-diaminopimeloyl-D-alanyl-D-alanine + UDP-N-acetyl-alpha-D-glucosamine = di-trans,octa-cis-undecaprenyl diphospho-[N-acetyl-alpha-D-glucosaminyl-(1->4)]-N-acetyl-alpha-D-muramoyl-L-alanyl-D-glutamyl-meso-2,6-diaminopimeloyl-D-alanyl-D-alanine + UDP + H(+) [RHEA:31227]
Other members. Genes: EL17_21535 (A0A074KU32), EL17_04125 (A0A074L134), EL17_02050 (A0A074L4C7)

Pathway: peptidoglycan biosynthesis (cell wall biogenesis) in Anditalea andensis.
